Organism: Syncephalis pseudoplumigaleata. Proteins placed by automatic annotation (unreviewed entries).

Other members. Genes: SYNPS1DRAFT_26765 (A0A4P9Z4S2)

Pathway: peptidoglycan biosynthesis (cell wall biogenesis) in Syncephalis pseudoplumigaleata.
